Chloroalkane and chloroalkene degradation - Spirosoma pollinicola
KEGG pathway spir00625
Organism: Spirosoma pollinicola (Prokaryotes > Bacteria > Bacteroidota > Spirosoma)
Genes are placed on KEGG's reference pathway by orthology. The organism may not use every step.
Class: Metabolism > Xenobiotics biodegradation and metabolism

## Reactions
Formaldehyde => Formate. Formaldehyde + NAD+ + H2O <=> Formate + NADH + H+ (R00604, EC 1.2.1.46). Catalysed by glutathione-independent formaldehyde dehydrogenase: fdhA (CWM47_17080).
1,2-Dichloroethane => 2-Chloroethanol. 1,2-Dichloroethane + H2O <=> 2-Chloroethanol + Hydrochloric acid (R05284, EC 3.8.1.5). Catalysed by haloalkane dehalogenase: CWM47_20775.
Chloroacetaldehyde => Chloroacetic acid. Chloroacetaldehyde + NAD+ + H2O <=> Chloroacetic acid + NADH + H+ (R05286, EC 1.2.1.3). Catalysed by aldehyde dehydrogenase (NAD+): CWM47_14060.
trans-1,3-Dichloropropene => trans-3-Chloro-2-propene-1-ol. trans-1,3-Dichloropropene + H2O <=> trans-3-Chloro-2-propene-1-ol + Hydrochloric acid (R05367, EC 3.8.1.5). Catalysed by haloalkane dehalogenase: CWM47_20775.
trans-3-Chloroallyl aldehyde => trans-3-Chloroacrylic acid. trans-3-Chloroallyl aldehyde + H2O <=> trans-3-Chloroacrylic acid + 2 H+ (R05237, EC 1.2.1.3). Catalysed by aldehyde dehydrogenase (NAD+): CWM47_14060.
cis-1,3-Dichloropropene => cis-3-Chloro-2-propene-1-ol. cis-1,3-Dichloropropene + H2O <=> cis-3-Chloro-2-propene-1-ol + Hydrochloric acid (R05368, EC 3.8.1.5). Catalysed by haloalkane dehalogenase: CWM47_20775.
cis-3-Chloroallyl aldehyde => cis-3-Chloroacrylic acid. cis-3-Chloroallyl aldehyde + H2O <=> cis-3-Chloroacrylic acid + 2 H+ (R05238, EC 1.2.1.3). Catalysed by aldehyde dehydrogenase (NAD+): CWM47_14060.
